A KEGG organism pathway
Organism: Luteibacter aegosomaticola (Prokaryotes > Bacteria > other Gammaproteobacteria > Luteibacter)
Projected from a reference pathway through KEGG orthologs, so not all of it need apply to this organism.

[Genes]
  rocF (L2Y96_04600): arginase [K01476; EC 3.5.3.1]
  petA (L2Y96_06760): ubiquinol-cytochrome c reductase iron-sulfur subunit [K00411; EC 7.1.1.8]

The pathway described above: Efferocytosis - Luteibacter aegosomaticola
KEGG pathway laes04148
Class: Cellular Processes > Transport and catabolism
